Organism: Solanum lycopersicum
Source: MapMan bin assignment (MapMan store resource 539)

Nitrogen assimilation (40):
Solyc10g075170, LOC101249671, LOC101257803, Solyc11g069735, LOC101251152, LOC101250864, GS1, LOC101253498, Solyc01g090270, LOC101261642, LOC101252088, LOC101247028, LOC101254502, Solyc05g052100, LOC101261639, nii1, LOC101265846, LOC101246116, LOC101254281, LOC101251684, Solyc06g074990, LOC101263023, LOC100736473, LOC101055527, Solyc02g067790,
Solyc08g082750, LOC101261030, gts1, gdh1, LOC101244094, Solyc03g044530, LOC101246028, LOC778326, LOC101245833, LOC101250763, LOC101260072, GS2, Solyc03g112090, Solyc07g032740, Solyc02g090590

Sulfur assimilation (11):
LOC544267, LOC101259979, LOC101055609, Solyc03g005250, LOC101247286, LOC101256557, SO, LOC101267663, LOC101252466, LOC101262973, LOC101257319

Phosphorus assimilation (34):
- LOC101244416 (SPX domain-containing protein 3)
- LOC101245125 (SPX domain-containing protein 4)
- LOC101245990 (protein PHOSPHATE STARVATION RESPONSE 1-like)
- LOC101248613 (probable E3 ubiquitin-protein ligase BAH1-like 1)
- LOC101249273 (inorganic phosphate transporter 1-4)
- LOC101249511 (SPX domain-containing protein 4)
- LOC101250073 (probable ubiquitin-conjugating enzyme E2 24)
- LOC101251489 (SEC12-like protein 2)
- LOC101257079 (protein PHR1-LIKE 1)
- LOC101257836 (SPX domain-containing protein 1)
- LOC101258215 (SEC12-like protein 1)
- LOC101258521 (probable E3 ubiquitin-protein ligase BAH1-like 1)
- LOC101262095 (protein PHR1-LIKE 3-like)
- LOC101263547 (protein PHR1-LIKE 3-like)
- LOC101263818 (protein PHOSPHATE STARVATION RESPONSE 1)
- LOC778339 (low affinity inorganic phosphate transporter 5)
- PHO1-1 (phosphate transporter PHO1-1)
- PHO1-3 (phosphate transporter PHO1-3)
- PHO1-5 (phosphate transporter PHO1-5)
- PHO1-6 (phosphate transporter PHO1-6)
- Pht1
- PT1 (Phosphate transporter 1)
- PT2 (inorganic phosphate transporter)
- PT3 (phosphate transporter 3)
- PT4 (mycorrhiza-inducible inorganic phosphate transporter)
- Solyc01g111680
- Solyc02g088240
- Solyc04g010010
- Solyc04g010030
- Solyc05g013180
- Solyc06g051140
- Solyc08g060920
- Solyc08g068240
- Solyc09g073010

Transition metal homeostasis (91):
CCH, CHLN, FRO1, LEMT1, LOC101244986, LOC101245633, LOC101245696, LOC101246199, LOC101246763, LOC101246959, LOC101247486, LOC101247632, LOC101247670, LOC101248331, LOC101248671, LOC101250214, LOC101250365, LOC101250386, LOC101250658, LOC101251223, LOC101251418, LOC101252331, LOC101253924, LOC101254675, LOC101255480,
LOC101257769, LOC101258704, LOC101259125, LOC101259956, LOC101260346, LOC101260645, LOC101261962, LOC101262174, LOC101263262, LOC101263612, LOC101263898, LOC101263990, LOC101264073, LOC101265169, LOC101265602, LOC101265663, LOC101266077, LOC101266300, LOC101266441, LOC101267067, LOC101267281, LOC101268361, LOC101268463, LOC101268855, LOC104647958,
LOC138338268, MT2, MT3, MT4, MTA, Solyc01g094900, Solyc02g005340, Solyc02g067620, Solyc02g092800, Solyc03g008015, Solyc03g052990, Solyc03g082620, Solyc03g112320, Solyc04g078250, Solyc04g079720, Solyc05g053110, Solyc06g005825, Solyc06g036217, Solyc06g051550, Solyc06g071130, Solyc06g076440, Solyc07g006400, Solyc07g007060, Solyc08g006250, Solyc09g011665,
Solyc09g074740, Solyc09g074750, Solyc09g074960, Solyc10g032565, Solyc10g044447, Solyc10g055550, Solyc10g079650, Solyc10g079660, Solyc10g079680, Solyc10g084680, Solyc10g084980, Solyc11g007140, Solyc11g007200, Solyc11g008720, Solyc12g013830, Solyc12g017350

MapMan bin: Nutrient uptake
Identifier: 25
Child terms with annotated genes: Nutrient uptake > nitrogen assimilation (40); Nutrient uptake > sulfur assimilation (11); Nutrient uptake > phosphorus assimilation (34); Nutrient uptake > transition metal homeostasis (91)
